LPS core biosynthesis in Cognatilysobacter lacus

Class: Bacterial outer membrane biogenesis. Proteins placed by automatic annotation (unreviewed entries).

Member: lipid IVA 3-deoxy-D-manno-octulosonic acid transferase (EC 2.4.99.12). Genes: FW784_09165 (A0A5D8Z259)
  lipid IVA (E. coli) + CMP-3-deoxy-beta-D-manno-octulosonate = alpha-Kdo-(2->6)-lipid IVA (E. coli) + CMP + H(+) [RHEA:28066]
Member: 3-deoxy-D-manno-octulosonic acid kinase (EC 2.7.1.166). Genes: kdkA (FW784_00600, A0A5D8ZCC1)
  an alpha-Kdo-(2->6)-lipid IVA + ATP = a 4-O-phospho-alpha-Kdo-(2->6)-lipid IVA + ADP + H(+) [RHEA:74271]
